Organism: Petunia axillaris
Source: MapMan bin assignment (PLAZA 5.0)

Genes assigned to this bin (1):
- Peaxi162Scf00095g00103

MapMan bin: RNA processing > organelle machinery > RNA modification > C-to-U RNA editing > PPR-type RNA editing factor activities > RNA editing factor (MEF18)
Identifier: 16.11.3.3.4.13
Parent bin: RNA processing > organelle machinery > RNA modification > C-to-U RNA editing > PPR-type RNA editing factor activities
